Pathway: Citrate cycle (TCA cycle) - Octopus bimaculoides (California two-spot octopus)
KEGG pathway obi00020
Organism: Octopus bimaculoides (California two-spot octopus) (Eukaryotes > Animals > other Protostomes > Mollusks)
Genes are placed on KEGG's reference pathway by orthology. The organism may not use every step.
Class: Metabolism > Carbohydrate metabolism

The citrate cycle (TCA cycle, Krebs cycle) is an important aerobic pathway for the final steps of the oxidation of carbohydrates and fatty acids. The cycle starts with acetyl-CoA, the activated form of acetate, derived from glycolysis and pyruvate oxidation for carbohydrates and from beta oxidation of fatty acids. The two-carbon acetyl group in acetyl-CoA is transferred to the four-carbon compound of oxaloacetate to form the six-carbon compound of citrate. In a series of reactions two carbons in citrate are oxidized to CO2 and the reaction pathway supplies NADH for use in the oxidative phosphorylation and other metabolic processes. The pathway also supplies important precursor metabolites including 2-oxoglutarate. At the end of the cycle the remaining four-carbon part is transformed back to oxaloacetate. According to the genome sequence data, many organisms seem to lack genes for the full cycle, but contain genes for specific segments.

Citrate cycle (TCA cycle, Krebs cycle) (module M00009, complete in this genome)
Step 1: Acetyl-CoA + Oxaloacetate <=> Citrate. Citrate + CoA <=> Acetyl-CoA + H2O + Oxaloacetate (R00351, EC 2.3.3.1). Catalysed by citrate synthase: 106875646.
Step 2: Citrate <=> Isocitrate. Citrate <=> cis-Aconitate + H2O (R01325, EC 4.2.1.3). Catalysed by aconitate hydratase: 106870033, 106876434. Then: Isocitrate <=> cis-Aconitate + H2O (R01900, EC 4.2.1.3). Catalysed by aconitate hydratase: 106870033, 106876434. Alternatively: Citrate <=> Isocitrate (R01324, EC 4.2.1.3). Catalysed by aconitate hydratase: 106870033, 106876434.
Step 3: Isocitrate => 2-Oxoglutarate. Isocitrate + NADP+ <=> Oxalosuccinate + NADPH + H+ (R01899, EC 1.1.1.42). Catalysed by isocitrate dehydrogenase: 106872639, 106878809. Then: Oxalosuccinate <=> 2-Oxoglutarate + CO2 (R00268, EC 1.1.1.42). Catalysed by isocitrate dehydrogenase: 106872639, 106878809. Alternatively: Isocitrate + NADP+ <=> 2-Oxoglutarate + CO2 + NADPH + H+ (R00267, EC 1.1.1.42). Catalysed by isocitrate dehydrogenase: 106872639, 106878809. Alternatively: Isocitrate + NAD+ <=> 2-Oxoglutarate + CO2 + NADH + H+ (R00709, EC 1.1.1.41). Catalysed by isocitrate dehydrogenase (NAD+): 106868683, 106870446, 106875666.
Step 4: 2-Oxoglutarate + Enzyme N6-(lipoyl)lysine => [Dihydrolipoyllysine-residue succinyltransferase] S-succinyldihydrolipoyllysine. 2-Oxoglutarate + Thiamin diphosphate <=> 3-Carboxy-1-hydroxypropyl-ThPP + CO2 (R00621, EC 1.2.4.2). Catalysed by 2-oxoglutarate dehydrogenase E1 component: 106874395. Then: 3-Carboxy-1-hydroxypropyl-ThPP + Enzyme N6-(lipoyl)lysine <=> [Dihydrolipoyllysine-residue succinyltransferase] S-succinyldihydrolipoyllysine + Thiamin diphosphate (R03316, EC 1.2.4.2). Catalysed by 2-oxoglutarate dehydrogenase E1 component: 106874395. Alternatively: 2-Oxoglutarate + Enzyme N6-(lipoyl)lysine <=> [Dihydrolipoyllysine-residue succinyltransferase] S-succinyldihydrolipoyllysine + CO2 (R01700, EC 1.2.4.2). Catalysed by 2-oxoglutarate dehydrogenase E1 component: 106874395.
Step 5: [Dihydrolipoyllysine-residue succinyltransferase] S-succinyldihydrolipoyllysine <=> Succinyl-CoA + Enzyme N6-(dihydrolipoyl)lysine. Succinyl-CoA + Enzyme N6-(dihydrolipoyl)lysine <=> CoA + [Dihydrolipoyllysine-residue succinyltransferase] S-succinyldihydrolipoyllysine (R02570, EC 2.3.1.61). Catalysed by 2-oxoglutarate dehydrogenase E2 component (dihydrolipoamide succinyltransferase): 106878908.
Step 6: Enzyme N6-(dihydrolipoyl)lysine <=> Enzyme N6-(lipoyl)lysine. Enzyme N6-(dihydrolipoyl)lysine + NAD+ <=> Enzyme N6-(lipoyl)lysine + NADH + H+ (R07618, EC 1.8.1.4). Catalysed by dihydrolipoyl dehydrogenase: 106870829.
Step 7: Succinyl-CoA <=> Succinate. GTP + Succinate + CoA <=> GDP + Orthophosphate + Succinyl-CoA (R00432, EC 6.2.1.4). Catalysed by succinyl-CoA synthetase alpha subunit: 106878574; succinyl-CoA synthetase beta subunit: 106875047, 106882163. Alternatively: ITP + Succinate + CoA <=> IDP + Orthophosphate + Succinyl-CoA (R00727, EC 6.2.1.4). Catalysed by succinyl-CoA synthetase alpha subunit: 106878574; succinyl-CoA synthetase beta subunit: 106875047, 106882163.
Step 8: Succinate <=> Fumarate. Quinone + Succinate <=> Hydroquinone + Fumarate (R02164, EC 1.3.5.1). Catalysed by succinate dehydrogenase (ubiquinone) flavoprotein subunit: 106882182; succinate dehydrogenase (ubiquinone) iron-sulfur subunit: 106881280; succinate dehydrogenase (ubiquinone) cytochrome b560 subunit: 106870459; succinate dehydrogenase (ubiquinone) membrane anchor subunit: 106871739.
Step 9: Fumarate <=> (S)-Malate. (S)-Malate <=> Fumarate + H2O (R01082, EC 4.2.1.2). Catalysed by fumarate hydratase, class I: 106880202; fumarate hydratase, class II: 106880656.
Step 10: (S)-Malate <=> Oxaloacetate. (S)-Malate + NAD+ <=> Oxaloacetate + NADH + H+ (R00342, EC 1.1.1.37). Catalysed by malate dehydrogenase: 106879647; malate dehydrogenase: 106872209.

Pyruvate oxidation, pyruvate => acetyl-CoA (module M00307, complete in this genome)
Step 1: Pyruvate + Thiamin diphosphate => 2-(alpha-Hydroxyethyl)thiamine diphosphate. Pyruvate + Thiamin diphosphate <=> 2-(alpha-Hydroxyethyl)thiamine diphosphate + CO2 (R00014, EC 1.2.4.1). Catalysed by pyruvate dehydrogenase E1 component subunit alpha: 106877487; pyruvate dehydrogenase E1 component subunit beta: 106879672.
Step 2: 2-(alpha-Hydroxyethyl)thiamine diphosphate + Enzyme N6-(lipoyl)lysine <=> [Dihydrolipoyllysine-residue acetyltransferase] S-acetyldihydrolipoyllysine + Thiamin diphosphate (R03270, EC 1.2.4.1). Catalysed by pyruvate dehydrogenase E1 component subunit alpha: 106877487; pyruvate dehydrogenase E1 component subunit beta: 106879672.
Step 3: [Dihydrolipoyllysine-residue acetyltransferase] S-acetyldihydrolipoyllysine <=> Acetyl-CoA + Enzyme N6-(dihydrolipoyl)lysine. Acetyl-CoA + Enzyme N6-(dihydrolipoyl)lysine <=> CoA + [Dihydrolipoyllysine-residue acetyltransferase] S-acetyldihydrolipoyllysine (R02569, EC 2.3.1.12). Catalysed by pyruvate dehydrogenase E2 component (dihydrolipoyllysine-residue acetyltransferase): 106879952, 106883148.
Alternative to steps 1-3: Pyruvate => Acetyl-CoA. Pyruvate + CoA + NAD+ <=> Acetyl-CoA + CO2 + NADH + H+ (R00209, EC 1.2.1.104). Catalysed by pyruvate dehydrogenase E1 component subunit alpha: 106877487; pyruvate dehydrogenase E1 component subunit beta: 106879672; dihydrolipoyl dehydrogenase: 106870829; pyruvate dehydrogenase E2 component (dihydrolipoyllysine-residue acetyltransferase): 106879952, 106883148.
Step 4: Enzyme N6-(dihydrolipoyl)lysine <=> Enzyme N6-(lipoyl)lysine. Reaction R07618 (106870829), as in step 6 of module M00009.

Further reactions
Acetyl-CoA + Oxaloacetate <=> Citrate. ATP + Citrate + CoA <=> ADP + Orthophosphate + Acetyl-CoA + Oxaloacetate (R00352, EC 2.3.3.8). Catalysed by ATP citrate (pro-S)-lyase: 106879485.
Oxaloacetate => Phosphoenolpyruvate. GTP + Oxaloacetate <=> GDP + Phosphoenolpyruvate + CO2 (R00431, EC 4.1.1.32). Catalysed by phosphoenolpyruvate carboxykinase (GTP): 106868970.
Oxaloacetate => Phosphoenolpyruvate. ITP + Oxaloacetate <=> IDP + Phosphoenolpyruvate + CO2 (R00726, EC 4.1.1.32). Catalysed by phosphoenolpyruvate carboxykinase (GTP): 106868970.
Pyruvate => Oxaloacetate. ATP + Pyruvate + HCO3- <=> ADP + Orthophosphate + Oxaloacetate (R00344, EC 6.4.1.1). Catalysed by pyruvate carboxylase: 106876357.

Compounds on the reference map, across all species
Pyruvate; Acetyl-CoA; 2-Oxoglutarate; Oxaloacetate; Succinate; Thiamin diphosphate; Phosphoenolpyruvate; Succinyl-CoA; Fumarate; (S)-Malate; Citrate; Isocitrate; cis-Aconitate; 2-(alpha-Hydroxyethyl)thiamine diphosphate; Oxalosuccinate; 3-Carboxy-1-hydroxypropyl-ThPP; Enzyme N6-(lipoyl)lysine; Enzyme N6-(dihydrolipoyl)lysine; [Dihydrolipoyllysine-residue succinyltransferase] S-succinyldihydrolipoyllysine; [Dihydrolipoyllysine-residue acetyltransferase] S-acetyldihydrolipoyllysine

Modules complete in this genome
Citrate cycle, first carbon oxidation, oxaloacetate => 2-oxoglutarate (M00010)
Citrate cycle, second carbon oxidation, 2-oxoglutarate => oxaloacetate (M00011)
Gluconeogenesis, oxaloacetate => fructose-6P (M00003)
Citrate cycle (TCA cycle, Krebs cycle) (M00009)
Pyruvate oxidation, pyruvate => acetyl-CoA (M00307)

Related pathways
Glycolysis / Gluconeogenesis; Ascorbate and aldarate metabolism; Fatty acid biosynthesis; Fatty acid elongation; Fatty acid degradation; Oxidative phosphorylation; Arginine biosynthesis; Alanine, aspartate and glutamate metabolism; Valine, leucine and isoleucine degradation; Tyrosine metabolism; D-Amino acid metabolism; Glyoxylate and dicarboxylate metabolism
